Histidine biosynthesis in Candidatus Nitrosarchaeum limnium SFB1

Genome GCA_000204585.1 (Nitrososphaerota); 8 of 11 orthologous groups present.

- PrsA, Phosphoribosylpyrophosphate synthetase (COG0462; EC 2.7.6.1): Nlim_0831 (EGG42185.1, 274 aa), Nlim_1507 (EGG41708.1, 202 aa)
- HisG, ATP phosphoribosyltransferase (COG0040; EC 2.4.2.17): Nlim_1964 (EGG41157.1, 325 aa)
- HisI1, Phosphoribosyl-AMP cyclohydrolase (COG0139; EC 3.5.4.19): Nlim_1955 (EGG41148.1, 109 aa)
- HisA, Phosphoribosylformimino-5-aminoimidazole carboxamide ribonucleotide (ProFAR) isomerase (COG0106; EC 5.3.1.16): Nlim_1957 (EGG41150.1, 235 aa)
- HisF, Imidazole glycerol-phosphate, synthase subunit (COG0107; EC 4.3.2.10): Nlim_1956 (EGG41149.1, 267 aa)
- HisH, Imidazole glycerol-phosphate synthase, glutamine amidotransferase subunit (COG0118; EC 4.3.2.10): Nlim_1958 (EGG41151.1, 201 aa)
- HisB2, Imidazole glycerol-phosphate dehydratase (COG0131; EC 4.2.1.19): Nlim_1959 (EGG41152.1, 195 aa)
- HisD, Histidinol dehydrogenase (COG0141; EC 1.1.1.23): Nlim_1963 (EGG41156.1, 424 aa)
Not found in this genome: HisI2 (COG0140), HisB1/GmhB (COG0241), HIS2 (COG1387)
